Selenocompound metabolism - Mycolicibacterium chitae
KEGG pathway mcht00450
Organism: Mycolicibacterium chitae (Prokaryotes > Bacteria > Actinomycetota > Mycolicibacterium)
Genes are placed on KEGG's reference pathway by orthology. The organism may not use every step.
Class: Metabolism > Metabolism of other amino acids

[Reactions]
  L-Selenocysteine => L-Alanine + Hydrogen selenide. L-Selenocysteine + Reduced acceptor <=> Hydrogen selenide + L-Alanine + Acceptor (R03599, EC 4.4.1.16). Catalysed by cysteine desulfurase / selenocysteine lyase: csd (MCHIJ_41250).
  Selenate => Adenylyl selenate. ATP + Selenate <=> Diphosphate + Adenylyl selenate (R04929, EC 2.7.7.4). Catalysed by bifunctional enzyme CysN/CysC: cysNC (MCHIJ_27500); sulfate adenylyltransferase subunit 2: cysD (MCHIJ_27490).
  Se-Methyl-L-selenocysteine => Methaneselenol. Se-Methyl-L-selenocysteine + H2O <=> Pyruvate + Ammonia + Methaneselenol (R09366, EC 4.4.1.1). Catalysed by cystathionine gamma-lyase: MCHIJ_45820.
  L-Selenocysteine => L-Selenocystathionine. O-Phosphorylhomoserine + L-Selenocysteine <=> L-Selenocystathionine + Orthophosphate (R04944, EC 2.5.1.48). Catalysed by cystathionine gamma-synthase: MCHIJ_25140.
  L-Selenocystathionine => Selenohomocysteine. L-Selenocystathionine + H2O <=> Selenohomocysteine + Ammonia + Pyruvate (R04941, EC 4.4.1.13). Catalysed by cysteine-S-conjugate beta-lyase: MCHIJ_13810.
  Selenohomocysteine => L-Selenomethionine. Selenohomocysteine + 5-Methyltetrahydropteroyltri-L-glutamate <=> L-Selenomethionine + Tetrahydropteroyltri-L-glutamate (R09365, EC 2.1.1.13, 2.1.1.14). Catalysed by 5-methyltetrahydrofolate--homocysteine methyltransferase: MCHIJ_35000; 5-methyltetrahydropteroyltriglutamate--homocysteine methyltransferase: metE (MCHIJ_12340).
  L-Selenomethionine => Methaneselenol. L-Selenomethionine + H2O <=> Methaneselenol + Ammonia + 2-Oxobutanoate (R04770, EC 4.4.1.1). Catalysed by cystathionine gamma-lyase: MCHIJ_45820.
  L-Selenomethionine => Selenomethionyl-tRNA(Met). ATP + L-Selenomethionine + tRNA(Met) <=> AMP + Diphosphate + Selenomethionyl-tRNA(Met) (R04773, EC 6.1.1.10). Catalysed by methionyl-tRNA synthetase: metG (MCHIJ_24000).
  L-Selenocysteine => L-Selenocystathionine. O-Succinyl-L-homoserine + L-Selenocysteine <=> L-Selenocystathionine + Succinate (R04946, EC 2.5.1.48). Catalysed by cystathionine gamma-synthase: MCHIJ_25140.
  Selenite => Hydrogen selenide. Hydrogen selenide + 3 NADP+ + 3 H2O <=> Selenite + 3 NADPH + 5 H+ (R03596, EC 1.8.1.9). Catalysed by thioredoxin reductase (NADPH): trx_2 (MCHIJ_41150), trxB (MCHIJ_15080), trxC (MCHIJ_52390).
  Methylselenic acid => Methaneselenol. 2 NADPH + 2 H+ + Methylselenic acid <=> 2 NADP+ + 2 H2O + Methaneselenol (R09372, EC 1.8.1.9). Catalysed by thioredoxin reductase (NADPH): trx_2, trxB, trxC.
